Glycerol degradation via glycerol kinase pathway in Lacticaseibacillus manihotivorans DSM 13343 = JCM 12514

Class: Polyol metabolism. Proteins placed by automatic annotation (unreviewed entries).

Sub-pathway: sn-glycerol 3-phosphate from glycerol
Step 1 of 1: glycerol kinase (EC 2.7.1.30). Genes: glpK (FD01_GL001694, A0A0R1QF37), glpK (FD01_GL000675, A0A0R1QL63)
  glycerol + ATP = sn-glycerol 3-phosphate + ADP + H(+) [RHEA:21644]
